L-homocysteine biosynthesis in Gemmatimonas groenlandica

Class: Amino-acid biosynthesis. Proteins placed by automatic annotation (unreviewed entries).

Sub-pathway: L-homocysteine from S-adenosyl-L-homocysteine
Step 1 of 1: adenosylhomocysteinase (EC 3.13.2.1). Genes: ahcY (HKW67_16160, A0A6M4IQC7)
  S-adenosyl-L-homocysteine + H2O = L-homocysteine + adenosine [RHEA:21708]
